Organism: Acer truncatum
Source: MapMan bin assignment (PLAZA 5.0)

Scaffold component (2):
Atru.chr4.2808, Atru.chr5.1233

Target binding component (14):
Atru.chr1.3905, Atru.chr13.104, Atru.chr4.3008, Atru.chr1.3902, Atru.chr9.844, Atru.chr13.401, Atru.chr3.1119, Atru.chr1.93, Atru.chr1.95, Atru.chr5.3326, Atru.chr12.1116, Atru.chr3.875, Atru.chr5.504, Atru.chr13.246

UBQ-E2-recruiting component RBX1 (3):
Atru.chr1.4022, Atru.chr7.1715, Atru.chr1.4005

F-BOX substrate adaptor activities (72):
Atru.chr1.116 Atru.chr1.119 Atru.chr1.120 Atru.chr1.1395 Atru.chr1.2424 Atru.chr1.2426 Atru.chr1.2429 Atru.chr1.2430 Atru.chr1.2722 Atru.chr1.326 Atru.chr10.1166 Atru.chr10.2010 Atru.chr10.318 Atru.chr10.319 Atru.chr10.320 Atru.chr10.348 Atru.chr11.1487 Atru.chr12.1174 Atru.chr12.1378 Atru.chr13.1136 Atru.chr13.1218 Atru.chr13.1224 Atru.chr13.1237 Atru.chr13.1238 Atru.chr13.1239
Atru.chr13.1249 Atru.chr13.1252 Atru.chr13.1253 Atru.chr13.1491 Atru.chr13.1648 Atru.chr13.749 Atru.chr13.750 Atru.chr2.2999 Atru.chr2.3294 Atru.chr2.3909 Atru.chr2.465 Atru.chr2.95 Atru.chr3.1699 Atru.chr3.1786 Atru.chr3.257 Atru.chr3.2805 Atru.chr3.288 Atru.chr3.300 Atru.chr3.3003 Atru.chr3.3109 Atru.chr3.3207 Atru.chr3.3209 Atru.chr3.3255 Atru.chr3.38 Atru.chr3.870
Atru.chr3.873 Atru.chr4.1261 Atru.chr4.13 Atru.chr4.1517 Atru.chr4.3114 Atru.chr5.1364 Atru.chr5.1570 Atru.chr5.2286 Atru.chr5.2290 Atru.chr5.3466 Atru.chr5.460 Atru.chr6.1324 Atru.chr6.1822 Atru.chr6.2482 Atru.chr6.646 Atru.chr8.1486 Atru.chr8.2351 Atru.chr8.2626 Atru.chr8.389 Atru.chr8.423 Atru.chr8.608 Atru.chr9.2492

Adaptor exchange factor (1):
Atru.chr6.225

MapMan bin: Protein homeostasis > ubiquitin-proteasome system > ubiquitin-fold protein conjugation > Cullin-based ubiquitylation complexes > SKP1-CUL1-FBX (SCF) E3 ubiquitin ligase complexes
Identifier: 19.2.2.8.1
Parent bin: Protein homeostasis > ubiquitin-proteasome system > ubiquitin-fold protein conjugation > Cullin-based ubiquitylation complexes
Child terms with annotated genes: Protein homeostasis > ubiquitin-proteasome system > ubiquitin-fold protein conjugation > Cullin-based ubiquitylation complexes > SKP1-CUL1-FBX (SCF) E3 ubiquitin ligase complexes > scaffold component CUL1/CUL2 (2); Protein homeostasis > ubiquitin-proteasome system > ubiquitin-fold protein conjugation > Cullin-based ubiquitylation complexes > SKP1-CUL1-FBX (SCF) E3 ubiquitin ligase complexes > target protein binding component SKP1/ASK1 (14); Protein homeostasis > ubiquitin-proteasome system > ubiquitin-fold protein conjugation > Cullin-based ubiquitylation complexes > SKP1-CUL1-FBX (SCF) E3 ubiquitin ligase complexes > UBQ-E2-recruiting component RBX1 (3); Protein homeostasis > ubiquitin-proteasome system > ubiquitin-fold protein conjugation > Cullin-based ubiquitylation complexes > SKP1-CUL1-FBX (SCF) E3 ubiquitin ligase complexes > F-BOX substrate adaptor activities (72); Protein homeostasis > ubiquitin-proteasome system > ubiquitin-fold protein conjugation > Cullin-based ubiquitylation complexes > SKP1-CUL1-FBX (SCF) E3 ubiquitin ligase complexes > adaptor protein exchange factor (CAND1) (1)
